Hydrogen sulfide biosynthesis in Shewanella aestuarii

Class: Sulfur metabolism. Proteins placed by automatic annotation (unreviewed entries).

Sub-pathway: sulfite from sulfate
Step 1 of 3: sulfate adenylyltransferase (EC 2.7.7.4). Genes: cysN (HBH39_12020, A0A6G9QKM9), cysD (HBH39_12025, A0A6G9QMS4)
  sulfate + ATP + H(+) = adenosine 5'-phosphosulfate + diphosphate [RHEA:18133]
Step 2 of 3: adenylyl-sulfate kinase (EC 2.7.1.25). Genes: cysC (HBH39_12010, A0A6G9QL51)
  adenosine 5'-phosphosulfate + ATP = 3'-phosphoadenylyl sulfate + ADP + H(+) [RHEA:24152]
Step 3 of 3: phosphoadenylyl-sulfate reductase (thioredoxin) (EC 1.8.4.8). Genes: cysH (HBH39_03455, A0A6G9QGS0)
  [thioredoxin]-disulfide + sulfite + adenosine 3',5'-bisphosphate + 2 H(+) = [thioredoxin]-dithiol + 3'-phosphoadenylyl sulfate [RHEA:11724]

Sub-pathway: hydrogen sulfide from sulfite (NADPH route)
Step 1 of 1: assimilatory sulfite reductase (NADPH) (EC 1.8.1.2). Genes: HBH39_03445 (A0A6G9QGK4), cysI (HBH39_03450, A0A6G9QHX6)
  hydrogen sulfide + 3 NADP(+) + 3 H2O = sulfite + 3 NADPH + 4 H(+) [RHEA:13801]
